# Cysteine and methionine metabolism - Lacinutrix sp. Bg11-31
KEGG pathway laci00270
Organism: Lacinutrix sp. Bg11-31 (Prokaryotes > Bacteria > Bacteroidota > Lacinutrix)
Projected from a reference pathway through KEGG orthologs, so not all of it need apply to this organism.
Class: Metabolism > Amino acid metabolism

Cysteine and methionine are sulfur-containing amino acids. Cysteine is synthesized from serine through different pathways in different organism groups. In bacteria and plants, cysteine is converted from serine (via acetylserine) by transfer of hydrogen sulfide. In animals, methionine-derived homocysteine is used as sulfur source and its condensation product with serine (cystathionine) is converted to cysteine. Cysteine is metabolized to pyruvate in multiple routes. Methionine is an essential amino acid, which animals cannot synthesize. In bacteria and plants, methionine is synthesized from aspartate. S-Adenosylmethionine (SAM), synthesized from methionine and ATP, is a methyl group donor in many important transfer reactions including DNA methylation for regulation of gene expression. SAM may also be used to regenerate methionine in the methionine salvage pathway.

Cysteine biosynthesis, homocysteine + serine => cysteine (module M00338, complete in this genome)
Step 1: L-Serine + L-Homocysteine => L-Cystathionine. L-Serine + L-Homocysteine <=> L-Cystathionine + H2O (R01290, EC 4.2.1.22). Catalysed by cystathionine beta-synthase: CW733_01130, CW733_03780.
Step 2: L-Cystathionine <=> L-Cysteine. L-Cystathionine + H2O <=> L-Cysteine + Ammonia + 2-Oxobutanoate (R01001, EC 4.4.1.1). Catalysed by cystathionine gamma-lyase: CW733_13460.

Methionine biosynthesis, aspartate => homoserine => methionine (module M00017, partly present)
Step 1: L-Aspartate => 4-Phospho-L-aspartate. ATP + L-Aspartate <=> ADP + 4-Phospho-L-aspartate (R00480, EC 2.7.2.4). Catalysed by aspartate kinase: CW733_11405, CW733_11760; bifunctional aspartokinase / homoserine dehydrogenase 1: CW733_05355, CW733_15730.
Step 2: 4-Phospho-L-aspartate => L-Aspartate 4-semialdehyde. L-Aspartate 4-semialdehyde + Orthophosphate + NADP+ <=> 4-Phospho-L-aspartate + NADPH + H+ (R02291, EC 1.2.1.11). Catalysed by aspartate-semialdehyde dehydrogenase: CW733_13245.
Step 3: L-Aspartate 4-semialdehyde <=> L-Homoserine. L-Homoserine + NAD+ <=> L-Aspartate 4-semialdehyde + NADH + H+ (R01773, EC 1.1.1.3). Catalysed by bifunctional aspartokinase / homoserine dehydrogenase 1: CW733_05355, CW733_15730. Alternatively: L-Homoserine + NADP+ <=> L-Aspartate 4-semialdehyde + NADPH + H+ (R01775, EC 1.1.1.3). Catalysed by bifunctional aspartokinase / homoserine dehydrogenase 1: CW733_05355, CW733_15730.
Step 4: L-Homoserine <=> O-Succinyl-L-homoserine. Reaction R01777. No gene is listed for this step.
Step 5: O-Succinyl-L-homoserine => L-Cystathionine. Reaction R03260. No gene is listed for this step.
Step 6: From the product of step 3: L-Homoserine => O-Phospho-L-homoserine. ATP + L-Homoserine <=> ADP + O-Phospho-L-homoserine (R01771, EC 2.7.1.39). Catalysed by homoserine kinase: CW733_05360.
Step 7: O-Phospho-L-homoserine => L-Cystathionine. Reaction R13363. No gene is listed for this step.
Step 8: L-Cystathionine => L-Homocysteine. L-Cystathionine + H2O <=> L-Homocysteine + Ammonia + Pyruvate (R01286, EC 4.4.1.13). Catalysed by cysteine-S-conjugate beta-lyase: CW733_02655.
Step 9: L-Homocysteine => L-Methionine. 5-Methyltetrahydrofolate + L-Homocysteine <=> Tetrahydrofolate + L-Methionine (R00946, EC 2.1.1.13). Catalysed by 5-methyltetrahydrofolate--homocysteine methyltransferase: CW733_15745, metH (CW733_15755).

Methionine degradation (module M00035, partly present)
Step 1: L-Methionine => S-Adenosyl-L-methionine. Orthophosphate + Diphosphate + S-Adenosyl-L-methionine <=> ATP + L-Methionine + H2O (R00177, EC 2.5.1.6). Catalysed by S-adenosylmethionine synthetase: CW733_15715.
Step 2: S-Adenosyl-L-methionine => S-Adenosyl-L-homocysteine. Reaction R04858. No gene is listed for this step.
Step 3: S-Adenosyl-L-homocysteine => L-Homocysteine. S-Adenosyl-L-homocysteine + H2O <=> Adenosine + L-Homocysteine (R00192, EC 3.13.2.1). Catalysed by adenosylhomocysteinase: CW733_13950.
Step 4: L-Serine + L-Homocysteine => L-Cystathionine. Reaction R01290 (CW733_01130, CW733_03780), as in step 1 of module M00338.

Further reactions
- L-Serine <=> O-Acetyl-L-serine. L-Serine + Acetyl-CoA <=> O-Acetyl-L-serine + CoA (R00586, EC 2.3.1.30). Catalysed by serine O-acetyltransferase: CW733_07970, CW733_15815.
- L-Methionine => Methanethiol. L-Methionine + H2O <=> Methanethiol + Ammonia + 2-Oxobutanoate (R00654, EC 4.4.1.11). Catalysed by methionine-gamma-lyase: CW733_03350.
- Methanethiol => L-Methionine. O-Acetyl-L-homoserine + Methanethiol <=> L-Methionine + Acetate (R00651, EC 2.5.1.49). Catalysed by O-acetylhomoserine (thiol)-lyase: CW733_15720.
- O-Acetyl-L-homoserine => L-Homocysteine. O-Acetyl-L-homoserine + Hydrogen sulfide <=> L-Homocysteine + Acetate (R01287, EC 2.5.1.49). Catalysed by O-acetylhomoserine (thiol)-lyase: CW733_15720.
- O-Acetyl-L-homoserine => L-Homocysteine. O-Acetyl-L-homoserine + Thiosulfate + Thioredoxin + H+ <=> L-Homocysteine + Sulfite + Thioredoxin disulfide + Acetate (R02026). Catalysed by O-acetylhomoserine (thiol)-lyase: CW733_15720.
- 2-Oxobutanoate <=> (S)-2-Aminobutanoate. (S)-2-Aminobutanoate + 2-Oxoglutarate <=> 2-Oxobutanoate + L-Glutamate (R10991, EC 2.6.1.42). Catalysed by branched-chain amino acid aminotransferase: CW733_00375, CW733_02550, CW733_04740, CW733_15415.
- O-Succinyl-L-homoserine => L-Homocysteine. O-Succinyl-L-homoserine + Hydrogen sulfide <=> L-Homocysteine + Succinate (R01288, EC 2.5.1.-). Catalysed by O-succinylhomoserine sulfhydrylase: CW733_15735.
- L-Cysteine <=> Pyruvate. L-Cysteine + H2O <=> Hydrogen sulfide + Pyruvate + Ammonia (R00782, EC 4.4.1.1, 4.4.1.13). Catalysed by cystathionine gamma-lyase: CW733_13460; cysteine-S-conjugate beta-lyase: CW733_02655.
- 3-Sulfino-L-alanine => 3-Sulfinylpyruvate. 3-Sulfino-L-alanine + 2-Oxoglutarate <=> 3-Sulfinylpyruvate + L-Glutamate (R02619, EC 2.6.1.1). Catalysed by aspartate aminotransferase: CW733_09705, CW733_09740.
- Mercaptopyruvate => Pyruvate. Mercaptopyruvate + Thioredoxin <=> Hydrogen sulfide + Pyruvate + Thioredoxin disulfide (R03105, EC 2.8.1.2). Catalysed by thiosulfate/3-mercaptopyruvate sulfurtransferase: CW733_05025.
- L-Cysteine <=> Mercaptopyruvate. L-Cysteine + 2-Oxoglutarate <=> Mercaptopyruvate + Glutamate (R00896, EC 2.6.1.1). Catalysed by aspartate aminotransferase: CW733_09705, CW733_09740.
- L-Cysteate <=> 3-Sulfopyruvate. L-Cysteate + 2-Oxoglutarate <=> 3-Sulfopyruvate + L-Glutamate (R02433, EC 2.6.1.1). Catalysed by aspartate aminotransferase: CW733_09705, CW733_09740.
- L-Cystine => Thiocysteine. L-Cystine + H2O <=> Pyruvate + Ammonia + Thiocysteine (R02408, EC 4.4.1.1, 4.4.1.13). Catalysed by cystathionine gamma-lyase: CW733_13460; cysteine-S-conjugate beta-lyase: CW733_02655.
- L-Serine => Dehydroalanine. L-Serine <=> Dehydroalanine + H2O (R00590, EC 4.3.1.17). Catalysed by L-serine dehydratase: CW733_03505.
- O-Phospho-L-serine <=> 3-Phosphonooxypyruvate. O-Phospho-L-serine + 2-Oxoglutarate <=> 3-Phosphonooxypyruvate + L-Glutamate (R04173, EC 2.6.1.52). Catalysed by phosphoserine aminotransferase: CW733_03905.
- 3-Phosphonooxypyruvate <=> 3-Phospho-D-glycerate. 3-Phospho-D-glycerate + NAD+ <=> 3-Phosphonooxypyruvate + NADH + H+ (R01513, EC 1.1.1.95). Catalysed by D-3-phosphoglycerate dehydrogenase / 2-oxoglutarate reductase: CW733_03900, CW733_11365.
- O-Acetyl-L-serine => S-Sulfo-L-cysteine. O-Acetyl-L-serine + Thiosulfate <=> S-Sulfo-L-cysteine + Acetate (R03132, EC 2.5.1.144). Catalysed by S-sulfo-L-cysteine synthase (O-acetyl-L-serine-dependent): cysM (CW733_15820).
- L-Methionine S-oxide => L-Methionine. L-Methionine + Thioredoxin disulfide + H2O <=> L-Methionine S-oxide + Thioredoxin (R02025, EC 1.8.4.14). Catalysed by L-methionine (R)-S-oxide reductase: CW733_15525.
- (2R)-3-Sulfolactate <=> 3-Sulfopyruvate. (2R)-3-Sulfolactate + NAD+ <=> 3-Sulfopyruvate + NADH + H+ (R07136, EC 1.1.1.37). Catalysed by malate dehydrogenase: mdh (CW733_09120).

Modules complete in this genome
- Cysteine biosynthesis, homocysteine + serine => cysteine (M00338)
